IMP biosynthesis via de novo pathway in Aggregatimonas sangjinii

Class: Purine metabolism. Proteins placed by automatic annotation (unreviewed entries).

Sub-pathway: IMP from 5-formamido-1-(5-phospho-D-ribosyl)imidazole-4-carboxamide
Step 1 of 1: IMP cyclohydrolase (EC 3.5.4.10); phosphoribosylaminoimidazolecarboxamide formyltransferase (EC 2.1.2.3). Genes: purH (FGM00_00850, A0A5B7SMU1)
  IMP + H2O = 5-formamido-1-(5-phospho-D-ribosyl)imidazole-4-carboxamide [RHEA:18445]
  (6R)-10-formyltetrahydrofolate + 5-amino-1-(5-phospho-beta-D-ribosyl)imidazole-4-carboxamide = 5-formamido-1-(5-phospho-D-ribosyl)imidazole-4-carboxamide + (6S)-5,6,7,8-tetrahydrofolate [RHEA:22192]

Sub-pathway: N(1)-(5-phospho-D-ribosyl)glycinamide from 5-phospho-alpha-D-ribose 1-diphosphate
Step 2 of 2: phosphoribosylamine--glycine ligase (EC 6.3.4.13). Genes: purD (FGM00_17645, A0A5B7SXN9)
  5-phospho-beta-D-ribosylamine + glycine + ATP = N(1)-(5-phospho-beta-D-ribosyl)glycinamide + ADP + phosphate + H(+) [RHEA:17453]

Sub-pathway: N(2)-formyl-N(1)-(5-phospho-D-ribosyl)glycinamide from N(1)-(5-phospho-D-ribosyl)glycinamide (10-formyl THF route)
Step 1 of 1: phosphoribosylglycinamide formyltransferase 1 (EC 2.1.2.2). Genes: purN (FGM00_18720, A0A5B7SZD1)
  N(1)-(5-phospho-beta-D-ribosyl)glycinamide + (6R)-10-formyltetrahydrofolate = N(2)-formyl-N(1)-(5-phospho-beta-D-ribosyl)glycinamide + (6S)-5,6,7,8-tetrahydrofolate + H(+) [RHEA:15053]

Sub-pathway: 5-amino-1-(5-phospho-D-ribosyl)imidazole from N(2)-formyl-N(1)-(5-phospho-D-ribosyl)glycinamide
Step 1 of 2: phosphoribosylformylglycinamidine synthase (EC 6.3.5.3). Genes: purL (FGM00_09765, A0A5B7SUP0)
  N(2)-formyl-N(1)-(5-phospho-beta-D-ribosyl)glycinamide + L-glutamine + ATP + H2O = 2-formamido-N(1)-(5-O-phospho-beta-D-ribosyl)acetamidine + L-glutamate + ADP + phosphate + H(+) [RHEA:17129]
Step 2 of 2: phosphoribosylformylglycinamidine cyclo-ligase (EC 6.3.3.1). Genes: FGM00_12350 (A0A5B7SUL9)
  2-formamido-N(1)-(5-O-phospho-beta-D-ribosyl)acetamidine + ATP = 5-amino-1-(5-phospho-beta-D-ribosyl)imidazole + ADP + phosphate + H(+) [RHEA:23032]

Sub-pathway: 5-amino-1-(5-phospho-D-ribosyl)imidazole-4-carboxylate from 5-amino-1-(5-phospho-D-ribosyl)imidazole (N5-CAIR route)
Step 1 of 2: 5-(carboxyamino)imidazole ribonucleotide synthase (EC 6.3.4.18). Genes: purK (FGM00_13670, A0A5B7SSC4)
  5-amino-1-(5-phospho-beta-D-ribosyl)imidazole + hydrogencarbonate + ATP = 5-carboxyamino-1-(5-phospho-D-ribosyl)imidazole + ADP + phosphate + 2 H(+) [RHEA:19317]
Step 2 of 2: 5-(carboxyamino)imidazole ribonucleotide mutase (EC 5.4.99.18). Genes: purE (FGM00_13680, A0A5B7SVD7)
  5-carboxyamino-1-(5-phospho-D-ribosyl)imidazole + H(+) = 5-amino-1-(5-phospho-D-ribosyl)imidazole-4-carboxylate [RHEA:13193]

Sub-pathway: 5-amino-1-(5-phospho-D-ribosyl)imidazole-4-carboxamide from 5-amino-1-(5-phospho-D-ribosyl)imidazole-4-carboxylate
Step 1 of 2: phosphoribosylaminoimidazolesuccinocarboxamide synthase (EC 6.3.2.6). Genes: purC (FGM00_06140, A0A5B7SQM3)
  5-amino-1-(5-phospho-D-ribosyl)imidazole-4-carboxylate + L-aspartate + ATP = (2S)-2-[5-amino-1-(5-phospho-beta-D-ribosyl)imidazole-4-carboxamido]succinate + ADP + phosphate + 2 H(+) [RHEA:22628]
Step 2 of 2: adenylosuccinate lyase (EC 4.3.2.2). Genes: purB (FGM00_09465, A0A5B7SP80)
  N(6)-(1,2-dicarboxyethyl)-AMP = fumarate + AMP [RHEA:16853]
  (2S)-2-[5-amino-1-(5-phospho-beta-D-ribosyl)imidazole-4-carboxamido]succinate = 5-amino-1-(5-phospho-beta-D-ribosyl)imidazole-4-carboxamide + fumarate [RHEA:23920]

Sub-pathway: formate from 10-formyl-5,6,7,8-tetrahydrofolate
Step 1 of 1: formyltetrahydrofolate deformylase (EC 3.5.1.10). Genes: purU (FGM00_12275, A0A5B7SV11)
  (6R)-10-formyltetrahydrofolate + H2O = (6S)-5,6,7,8-tetrahydrofolate + formate + H(+) [RHEA:19833]
